Lipoic acid metabolism - Shinella sumterensis
KEGG pathway ssum00785
Organism: Shinella sumterensis (Prokaryotes > Bacteria > Alphaproteobacteria > Shinella)
The steps and any description are KEGG's general ones. This genome's genes are matched to them by orthology.
Class: Metabolism > Metabolism of cofactors and vitamins

## Pyruvate oxidation, pyruvate => acetyl-CoA (module M00307, complete in this genome)
1. Pyruvate + Thiamin diphosphate => 2-(alpha-Hydroxyethyl)thiamine diphosphate. Pyruvate + Thiamin diphosphate <=> 2-(alpha-Hydroxyethyl)thiamine diphosphate + CO2 (R00014, EC 1.2.4.1). Catalysed by pyruvate dehydrogenase E1 component subunit alpha: pdhA (Q9314_00530); pyruvate dehydrogenase E1 component subunit beta: Q9314_00535, Q9314_19830.
2. 2-(alpha-Hydroxyethyl)thiamine diphosphate + Enzyme N6-(lipoyl)lysine <=> [Dihydrolipoyllysine-residue acetyltransferase] S-acetyldihydrolipoyllysine + Thiamin diphosphate (R03270, EC 1.2.4.1). Catalysed by pyruvate dehydrogenase E1 component subunit alpha: pdhA; pyruvate dehydrogenase E1 component subunit beta: Q9314_00535, Q9314_19830.
3. [Dihydrolipoyllysine-residue acetyltransferase] S-acetyldihydrolipoyllysine => Acetyl-CoA + Enzyme N6-(dihydrolipoyl)lysine. Acetyl-CoA + Enzyme N6-(dihydrolipoyl)lysine <=> CoA + [Dihydrolipoyllysine-residue acetyltransferase] S-acetyldihydrolipoyllysine (R02569, EC 2.3.1.12). Catalysed by pyruvate dehydrogenase E2 component (dihydrolipoyllysine-residue acetyltransferase): Q9314_00540.
- Alternative to steps 1-3: Pyruvate => Acetyl-CoA. Pyruvate + CoA + NAD+ <=> Acetyl-CoA + CO2 + NADH + H+ (R00209, EC 1.2.1.104). Catalysed by pyruvate dehydrogenase E1 component subunit alpha: pdhA; pyruvate dehydrogenase E1 component subunit beta: Q9314_00535, Q9314_19830; dihydrolipoyl dehydrogenase: lpdA (Q9314_00555), lpdA (Q9314_12800), lpdA (Q9314_22250); pyruvate dehydrogenase E2 component (dihydrolipoyllysine-residue acetyltransferase): Q9314_00540.
4. Enzyme N6-(dihydrolipoyl)lysine <=> Enzyme N6-(lipoyl)lysine. Enzyme N6-(dihydrolipoyl)lysine + NAD+ <=> Enzyme N6-(lipoyl)lysine + NADH + H+ (R07618, EC 1.8.1.4). Catalysed by dihydrolipoyl dehydrogenase: lpdA.

## Lipoic acid biosynthesis, plants and bacteria, octanoyl-ACP => dihydrolipoyl-E2/H (module M00881, complete in this genome)
1. Octanoyl-[acp] => [Lipoyl-carrier protein E2]-N6-octanoyl-L-lysine. Octanoyl-[acp] + Lipoyl-carrier protein E2 <=> [Lipoyl-carrier protein E2]-N6-octanoyl-L-lysine + Acyl-carrier protein (R12427, EC 2.3.1.181). Catalysed by lipoyl(octanoyl) transferase: lipB (Q9314_02180).
2. [Lipoyl-carrier protein E2]-N6-octanoyl-L-lysine => Enzyme N6-(dihydrolipoyl)lysine. [Lipoyl-carrier protein E2]-N6-octanoyl-L-lysine + [Fe-S] cluster scaffold protein carrying a [4Fe-4S]2+ cluster + 2 S-Adenosyl-L-methionine + 2 Reduced [2Fe-2S] ferredoxin + 8 H+ <=> Enzyme N6-(dihydrolipoyl)lysine + [Fe-S] cluster scaffold protein + 2 Hydrogen sulfide + 4 Fe2+ + 2 L-Methionine + 2 5'-Deoxyadenosine + 2 Oxidized [2Fe-2S] ferredoxin (R12423, EC 2.8.1.8). Catalysed by lipoyl synthase: lipA (Q9314_00560), lipA (Q9314_22165).
3. From the substrate of step 1: Octanoyl-[acp] => [Glycine cleavage system H]-N6-octanoyl-L-lysine. Octanoyl-[acp] + Glycine cleavage system H <=> [Glycine cleavage system H]-N6-octanoyl-L-lysine + Acyl-carrier protein (R12428, EC 2.3.1.181). Catalysed by lipoyl(octanoyl) transferase: lipB.
4. [Glycine cleavage system H]-N6-octanoyl-L-lysine => Dihydrolipoylprotein. [Glycine cleavage system H]-N6-octanoyl-L-lysine + [Fe-S] cluster scaffold protein carrying a [4Fe-4S]2+ cluster + 2 S-Adenosyl-L-methionine + 2 Reduced [2Fe-2S] ferredoxin + 8 H+ <=> Dihydrolipoylprotein + [Fe-S] cluster scaffold protein + 2 Hydrogen sulfide + 4 Fe2+ + 2 L-Methionine + 2 5'-Deoxyadenosine + 2 Oxidized [2Fe-2S] ferredoxin (R12424, EC 2.8.1.8). Catalysed by lipoyl synthase: lipA.

## Glycine cleavage system (module M00621, complete in this genome)
1. Glycine + Lipoylprotein <=> [Protein]-S8-aminomethyldihydrolipoyllysine + CO2 (R03425, EC 1.4.4.2). Catalysed by glycine cleavage system P protein (glycine dehydrogenase): gcvP (Q9314_00265).
2. [Protein]-S8-aminomethyldihydrolipoyllysine + Tetrahydrofolate <=> Dihydrolipoylprotein + 5,10-Methylenetetrahydrofolate + Ammonia (R04125, EC 2.1.2.10). Catalysed by glycine cleavage system T protein (aminomethyltransferase): gcvT (Q9314_00275), gcvT (Q9314_27220).
3. Dihydrolipoylprotein <=> Lipoylprotein. Dihydrolipoylprotein + NAD+ <=> Lipoylprotein + NADH + H+ (R03815, EC 1.8.1.4). Catalysed by dihydrolipoyl dehydrogenase: lpdA.
4. From the substrate of step 2: Glycine + Tetrahydrofolate => Ammonia + 5,10-Methylenetetrahydrofolate. Glycine + Tetrahydrofolate + NAD+ <=> 5,10-Methylenetetrahydrofolate + Ammonia + CO2 + NADH + H+ (R01221, EC 1.4.1.27). Catalysed by glycine cleavage system P protein (glycine dehydrogenase): gcvP; dihydrolipoyl dehydrogenase: lpdA; glycine cleavage system T protein (aminomethyltransferase): gcvT; glycine cleavage system H protein: gcvH (Q9314_00270).

## Further reactions
- 2-Oxoglutarate + Thiamin diphosphate => 3-Carboxy-1-hydroxypropyl-ThPP. 2-Oxoglutarate + Thiamin diphosphate <=> 3-Carboxy-1-hydroxypropyl-ThPP + CO2 (R00621, EC 1.2.4.2). Catalysed by 2-oxoglutarate dehydrogenase E1 component: Q9314_12770.
- 3-Carboxy-1-hydroxypropyl-ThPP + Enzyme N6-(lipoyl)lysine <=> [Dihydrolipoyllysine-residue succinyltransferase] S-succinyldihydrolipoyllysine + Thiamin diphosphate (R03316, EC 1.2.4.2). Catalysed by 2-oxoglutarate dehydrogenase E1 component: Q9314_12770.
- [Dihydrolipoyllysine-residue succinyltransferase] S-glutaryldihydrolipoyllysine => Enzyme N6-(dihydrolipoyl)lysine + Glutaryl-CoA. Glutaryl-CoA + Enzyme N6-(dihydrolipoyl)lysine <=> CoA + [Dihydrolipoyllysine-residue succinyltransferase] S-glutaryldihydrolipoyllysine (R02571, EC 2.3.1.61). Catalysed by 2-oxoglutarate dehydrogenase E2 component (dihydrolipoamide succinyltransferase): odhB (Q9314_12775).
- [Dihydrolipoyllysine-residue succinyltransferase] S-succinyldihydrolipoyllysine => Succinyl-CoA + Enzyme N6-(dihydrolipoyl)lysine. Succinyl-CoA + Enzyme N6-(dihydrolipoyl)lysine <=> CoA + [Dihydrolipoyllysine-residue succinyltransferase] S-succinyldihydrolipoyllysine (R02570, EC 2.3.1.61). Catalysed by 2-oxoglutarate dehydrogenase E2 component (dihydrolipoamide succinyltransferase): odhB.

## Modules complete in this genome
- Glycine cleavage system (M00621)
- Pyruvate oxidation, pyruvate => acetyl-CoA (M00307)
- Lipoic acid biosynthesis, plants and bacteria, octanoyl-ACP => dihydrolipoyl-E2/H (M00881)
